A KEGG organism pathway
Organism: Candidatus Ponderosibacter sp. Uisw_141_02 (Prokaryotes > Bacteria > Alphaproteobacteria > Ponderosibacter)
Projected from a reference pathway through KEGG orthologs, so not all of it need apply to this organism.
Only part of this genome's gene assignments is listed here.

## Reaction sequence 1
Step 1: Choline => Betaine aldehyde. Choline + Acceptor <=> Betaine aldehyde + Reduced acceptor (R01025, EC 1.1.99.1). Catalysed by choline dehydrogenase: betA (ABXT40_00415).
Step 2: Betaine aldehyde => Betaine. Betaine aldehyde + NAD+ + H2O <=> Betaine + NADH + 2 H+ (R02565, EC 1.2.1.8). Catalysed by betaine-aldehyde dehydrogenase: betB (ABXT40_00845). Alternatively: Betaine aldehyde + NADP+ + H2O <=> Betaine + NADPH + 2 H+ (R02566, EC 1.2.1.8). Catalysed by betaine-aldehyde dehydrogenase: betB.

## Reaction sequence 2 (genes listed for only part of it)
Step 1: Betaine => N,N-Dimethylglycine. Reaction R13016.
Step 2: N,N-Dimethylglycine => Sarcosine. Reaction R01564 or R01565 or R13028.
Step 3: Sarcosine => Glycine. Sarcosine + H2O + Oxygen <=> Glycine + Formaldehyde + Hydrogen peroxide (R00610, EC 1.5.3.1). Catalysed by sarcosine oxidase, subunit delta: ABXT40_08610. Alternatively: Sarcosine + Tetrahydrofolate + Oxygen <=> Glycine + 5,10-Methylenetetrahydrofolate + Hydrogen peroxide (R12967, EC 1.5.3.24). Catalysed by sarcosine oxidase, subunit delta: ABXT40_08610.
Step 4: Glycine <=> L-Serine. 5,10-Methylenetetrahydrofolate + Glycine + H2O <=> Tetrahydrofolate + L-Serine (R00945, EC 2.1.2.1). Catalysed by glycine hydroxymethyltransferase: glyA (ABXT40_04645).
Step 5: L-Serine => Pyruvate. L-Serine <=> Pyruvate + Ammonia (R00220, EC 4.3.1.19). Catalysed by threonine dehydratase: ABXT40_06125.

## Reaction sequence 3 (genes listed for only part of it)
Step 1: 3-Phospho-D-glycerate <=> 3-Phosphonooxypyruvate. Reaction R01513.
Step 2: 3-Phosphonooxypyruvate <=> O-Phospho-L-serine. O-Phospho-L-serine + 2-Oxoglutarate <=> 3-Phosphonooxypyruvate + L-Glutamate (R04173, EC 2.6.1.52). Catalysed by phosphoserine aminotransferase: ABXT40_02895.
Step 3: O-Phospho-L-serine => L-Serine. O-Phospho-L-serine + H2O <=> L-Serine + Orthophosphate (R00582, EC 3.1.3.3). Catalysed by phosphoserine phosphatase: serB (ABXT40_07125).

## Reaction sequence 4 (genes listed for only part of it)
Step 1: Glycine + Lipoylprotein => [Protein]-S8-aminomethyldihydrolipoyllysine + CO2. Reaction R03425.
Step 2: [Protein]-S8-aminomethyldihydrolipoyllysine + Tetrahydrofolate <=> Dihydrolipoylprotein + 5,10-Methylenetetrahydrofolate + Ammonia (R04125, EC 2.1.2.10). Catalysed by glycine cleavage system T protein (aminomethyltransferase): gcvT (ABXT40_01035).
Step 3: Dihydrolipoylprotein => Lipoylprotein. Dihydrolipoylprotein + NAD+ <=> Lipoylprotein + NADH + H+ (R03815, EC 1.8.1.4). Catalysed by dihydrolipoyl dehydrogenase: lpdA (ABXT40_05040), lpdA (ABXT40_10985).
Step 4: From the substrate of step 2: Glycine + Tetrahydrofolate => Ammonia + 5,10-Methylenetetrahydrofolate. Glycine + Tetrahydrofolate + NAD+ <=> 5,10-Methylenetetrahydrofolate + Ammonia + CO2 + NADH + H+ (R01221, EC 1.4.1.27). Catalysed by dihydrolipoyl dehydrogenase: lpdA; glycine cleavage system T protein (aminomethyltransferase): gcvT; glycine cleavage system H protein: gcvH (ABXT40_01030).

## Further reactions
* L-Homoserine => O-Phospho-L-homoserine. ATP + L-Homoserine <=> ADP + O-Phospho-L-homoserine (R01771, EC 2.7.1.39). Catalysed by homoserine kinase type II: thrB (ABXT40_02335).
* O-Phospho-L-homoserine => L-Threonine. O-Phospho-L-homoserine + H2O <=> L-Threonine + Orthophosphate (R01466, EC 4.2.3.1). Catalysed by threonine synthase: thrC (ABXT40_02305).
* L-Threonine <=> Glycine. L-Threonine <=> Glycine + Acetaldehyde (R00751, EC 4.1.2.48). Catalysed by threonine aldolase: ltaE (ABXT40_08785).
* Glycine <=> L-Allothreonine. L-Allothreonine <=> Glycine + Acetaldehyde (R06171, EC 4.1.2.48). Catalysed by threonine aldolase: ltaE.
* L-Threonine => 2-Oxobutanoate. L-Threonine <=> 2-Oxobutanoate + Ammonia (R00996, EC 4.3.1.19). Catalysed by threonine dehydratase: ABXT40_06125.
* L-Serine => L-Tryptophan. L-Serine + Indoleglycerol phosphate <=> L-Tryptophan + D-Glyceraldehyde 3-phosphate + H2O (R02722, EC 4.2.1.20). Catalysed by tryptophan synthase alpha chain: trpA (ABXT40_09225).
* 2-Phospho-D-glycerate <=> 3-Phospho-D-glycerate (R01518, EC 5.4.2.12). Catalysed by 2,3-bisphosphoglycerate-independent phosphoglycerate mutase: gpmI (ABXT40_10925).

This pathway is Glycine, serine and threonine metabolism - Candidatus Ponderosibacter sp. Uisw_141_02.
KEGG pathway pond00260
Class: Metabolism > Amino acid metabolism

Serine is derived from 3-phospho-D-glycerate, an intermediate of glycolysis, and glycine is derived from serine. Threonine is an essential amino acid, which animals cannot synthesize. In bacteria and plants, threonine is derived from aspartate.

## Modules complete in this genome
* Betaine biosynthesis, choline => betaine (M00555)
